# Escherichia coli SA186

Carbohydrate-active enzymes of this genome, by CAZy family (locus or protein name [GenBank protein]).
Taxonomy ID: 562
Lineage: cellular organisms; Bacteria; Pseudomonadati; Pseudomonadota; Gammaproteobacteria; Enterobacterales; Enterobacteriaceae; Escherichia
Glycoside Hydrolases (GH) in 51 proteins; GlycosylTransferases (GT) in 47 proteins; Carbohydrate Esterases (CE) in 6 proteins; Carbohydrate-Binding Modules (CBM) in 9 proteins

GH1 (2): CHQ92_13000 [AZH87520.1]; CHQ92_07905 [AZH86599.1]
GH2 (3): CHQ92_00670 [AZH85273.1]; CHQ92_18925 (LacZ) [AZH88589.1]; CHQ92_09420 [AZH86867.1]
GH3 (2): CHQ92_03920 [AZH85863.1]; CHQ92_22905 [AZH89315.1]
GH4 (2): CHQ92_01295 [AZH85385.1]; CHQ92_15365 [AZH87935.1]
GH8 (1): CHQ92_11830 [AZH87303.1]
GH13 (4): CHQ92_24110 [AZH89521.1]; CHQ92_12075 [AZH87348.1]; CHQ92_16075 (TreC) [AZH88069.1]; CHQ92_02595 [AZH85628.1]
GH23 (5): CHQ92_05990 [AZH86249.1]; CHQ92_26480 [AZH90090.1]; CHQ92_16865 [AZH88212.1]; CHQ92_23280 (EmtA) [AZH89378.1]; CHQ92_08275 [AZH86667.1]
GH23+CBM50+CBM50 (1): CHQ92_18110 [AZH88446.1]
GH24 (2): CHQ92_06465 [AZH86334.1]; CHQ92_26625 [AZH90191.1]
GH25 (1): CHQ92_03760 [AZH85833.1]
GH31 (2): CHQ92_12655 [AZH87457.1]; CHQ92_17030 [AZH88242.1]
GH32 (1): CHQ92_07230 [AZH86474.1]
GH33 (1): CHQ92_20535 [AZH88879.1]
GH37 (2): CHQ92_23325 (TreA) [AZH89387.1]; CHQ92_11755 (TreF) [AZH87291.1]
GH38 (1): CHQ92_20825 [AZH88934.1]
GH63 (1): CHQ92_09440 [AZH86871.1]
GH65 (1): CHQ92_24145 [AZH89528.1]
GH73 (1): CHQ92_22775 (FlgJ) [AZH89290.1]
GH77 (1): CHQ92_11165 [AZH87180.1]
GH102 (1): CHQ92_07415 (fragment) [AZH86510.1]
GH103 (1): CHQ92_06850 [AZH86403.1]
GH104 (1): CHQ92_21825 [AZH89114.1]
GH127 (1): CHQ92_12155 [AZH87362.1]
GH186 (2): CHQ92_22615 (MdoG) [AZH89758.1]; CHQ92_24445 (MdoD) [AZH89582.1]
GHnc (6): CHQ92_12070 [AZH87347.1]; CHQ92_28750 [AZH90500.1]; CHQ92_25545 [AZH89918.1]; CHQ92_27645 [AZH90300.1]; CHQ92_26280 [AZH90042.1]; CHQ92_22855 [AZH89306.1]
GT1 (1): CHQ92_25050 [AZH89851.1]
GT2 (10): CHQ92_22495 (PgaC) [AZH89238.1]; CHQ92_22620 [AZH89259.1]; CHQ92_03575 [AZH85796.1]; CHQ92_03430 [AZH85768.1]; CHQ92_12305 [AZH87390.1]; CHQ92_11840 (BcsA) [AZH87305.1]; CHQ92_03455 [AZH85773.1]; CHQ92_04590 [AZH85986.1]; CHQ92_03555 [AZH85792.1]; CHQ92_03070 [AZH85711.1]
GT2+GT25 (1): CHQ92_18270 [AZH88476.1]
GT4 (6): CHQ92_03500 (WcaL) [AZH85781.1]; CHQ92_12365 [AZH87402.1]; CHQ92_03530 (WcaI) [AZH85787.1]; CHQ92_12380 [AZH87405.1]; CHQ92_03450 [AZH85772.1]; CHQ92_03435 [AZH85769.1]
GT5 (1): CHQ92_11230 [AZH87192.1]
GT8 (2): CHQ92_12355 [AZH87400.1]; CHQ92_12360 [AZH87401.1]
GT9 (4): CHQ92_12340 [AZH87397.1]; CHQ92_12385 [AZH87406.1]; CHQ92_12330 [AZH87395.1]; CHQ92_12325 [AZH87394.1]
GT19 (1): CHQ92_17960 [AZH88423.1]
GT20 (1): CHQ92_02140 [AZH85543.1]
GT26 (1): CHQ92_13355 [AZH87580.1]
GT28 (1): CHQ92_17425 (MurG) [AZH88319.1]
GT30 (1): CHQ92_12390 [AZH87407.1]
GT35 (2): CHQ92_11225 [AZH87191.1]; CHQ92_11170 [AZH87181.1]
GT38 (1): CHQ92_08665 [AZH86725.1]
GT51 (4): CHQ92_11035 [AZH87159.1]; CHQ92_10060 [AZH86984.1]; CHQ92_17775 (MrcB) [AZH88388.1]; CHQ92_05825 [AZH86217.1]
GT56 (1): CHQ92_13345 [AZH87578.1]
GT73 (1): CHQ92_12345 [AZH87398.1]
GT83 (1): CHQ92_04605 [AZH85989.1]
GT107+GT107 (1): CHQ92_08655 [AZH86723.1]
GT119 (2): CHQ92_17420 [AZH88318.1]; CHQ92_20310 [AZH88843.1]
GT120 (1): CHQ92_13350 [AZH87579.1]
GT121 (1): CHQ92_12335 [AZH87396.1]
GTnc (1): CHQ92_03565 (WcaC) [AZH85794.1]
CE4+GH153 (1): CHQ92_22500 (PgaB) [AZH89239.1]
CE8 (1): CHQ92_21055 [AZH88969.1]
CE9 (2): CHQ92_20510 [AZH88874.1]; CHQ92_09705 (NagA) [AZH86919.1]
CE11 (1): CHQ92_17455 [AZH88325.1]
CEnc (1): CHQ92_16345 [AZH88118.1]
CBM5+CBM5+CBM5+CBM5+CBM5+GH18 (1): CHQ92_10755 [AZH87108.1]
CBM34+GH13 (1): CHQ92_19180 [AZH88635.1]
CBM48+GH13 (2): CHQ92_11240 (GlgX) [AZH87194.1]; CHQ92_11245 (GlgB) [AZH87195.1]
CBM50 (4): CHQ92_06655 [AZH86369.1]; CHQ92_07075 (NlpD) [AZH86444.1]; CHQ92_01940 [AZH85507.1]; CHQ92_07715 [AZH86562.1]